# DNA damage response > homologous recombination repair (HR) > Smc5-Smc6 complex

Organism: Spirodela polyrhiza
Source: MapMan bin assignment (PLAZA 5.0)

DNA damage response > homologous recombination repair (HR) > Smc5-Smc6 complex > NSE2-SMC5-SMC6 subcomplex (3):
Spipo1G0082200 Spipo4G0033900 Spipo18G0014700

DNA damage response > homologous recombination repair (HR) > Smc5-Smc6 complex > NSE1-NSE3-NSE4 subcomplex (3):
- Spipo15G0013100
- Spipo10G0020300
- Spipo3G0018600

DNA damage response > homologous recombination repair (HR) > Smc5-Smc6 complex > NSE5-NSE6 subcomplex (2):
- Spipo20G0037800
- Spipo16G0041900

Identifier: 14.3.6
Parent bin: DNA damage response > homologous recombination repair (HR)
Child terms with annotated genes: DNA damage response > homologous recombination repair (HR) > Smc5-Smc6 complex > NSE2-SMC5-SMC6 subcomplex (3); DNA damage response > homologous recombination repair (HR) > Smc5-Smc6 complex > NSE1-NSE3-NSE4 subcomplex (3); DNA damage response > homologous recombination repair (HR) > Smc5-Smc6 complex > NSE5-NSE6 subcomplex (2)
